MapMan bin: RNA processing > organelle machinery > pre-mRNA splicing > mitochondrial RNA splicing > splicing factor (MTL1)
Species: Brassica oleracea
Database: MapMan bin assignment (PLAZA 5.0)
Identifier: 16.11.4.2.5
Parent bin: RNA processing > organelle machinery > pre-mRNA splicing > mitochondrial RNA splicing

Genes assigned to this bin (1):
- BolC2t12398H
